Organism: Trifolium pratense
Source: PlantRegMap
Method: promoter motif matches that lie in conserved elements or pass the FunTFBS conservation filter

Targets with a functional binding site (FunTFBS) (4):
Tp57577_TGAC_v2_gene8467, Tp57577_TGAC_v2_gene22438, Tp57577_TGAC_v2_gene13501, Tp57577_TGAC_v2_gene13564

Targets with a motif in a conserved element (28):
Tp57577_TGAC_v2_gene11958, Tp57577_TGAC_v2_gene12305, Tp57577_TGAC_v2_gene14817, Tp57577_TGAC_v2_gene16271, Tp57577_TGAC_v2_gene21566, Tp57577_TGAC_v2_gene21670, Tp57577_TGAC_v2_gene22665, Tp57577_TGAC_v2_gene23007, Tp57577_TGAC_v2_gene23501, Tp57577_TGAC_v2_gene23895, Tp57577_TGAC_v2_gene24055, Tp57577_TGAC_v2_gene26751, Tp57577_TGAC_v2_gene2896, Tp57577_TGAC_v2_gene29729, Tp57577_TGAC_v2_gene31026, Tp57577_TGAC_v2_gene32640, Tp57577_TGAC_v2_gene33430, Tp57577_TGAC_v2_gene33554, Tp57577_TGAC_v2_gene34437, Tp57577_TGAC_v2_gene36626, Tp57577_TGAC_v2_gene3755, Tp57577_TGAC_v2_gene38418, Tp57577_TGAC_v2_gene6515, Tp57577_TGAC_v2_gene7497, Tp57577_TGAC_v2_gene9203,
Tp57577_TGAC_v2_gene9205, Tp57577_TGAC_v2_gene9284, Tp57577_TGAC_v2_gene9538

Regulon: Tp57577_TGAC_v2_gene37462 targets
